heme b biosynthesis V (aerobic) in Minicystis rosea
Subsystem of Minicystis-rosea (paromita98/RECONSTRUCTION-OF-GENOME-SCALE-METABOLIC-MODEL), a genome-scale metabolic model of Minicystis rosea. It holds 4 reactions and 1 gene.

- 4 H+ + UroporphyrinogenIII -> 4 CO2 + CoproporphyrinogenIII in the cytosol. Uroporphyrinogen-III carboxy-lyase (EC 4.1.1.37), encoded by NZ_CP016211_1_10454961_10455983.
- 2 H+ + O2 + CoproporphyrinogenIII -> 2 CO2 + 2 H2O + ProtoporphyrinogenIX in the cytosol. Coproporphyrinogen:oxygen oxidoreductase(decarboxylating) (EC 1.3.3.3), no gene assigned.
- 2 H+ + 2 O2 + CoproporphyrinogenIII -> 2 CO2 + 2 H2O2 + ProtoporphyrinogenIX in the cytosol. coproporphyrinogen oxidase (EC 1.3.3.3), no gene assigned.
- 4 H+ + UroporphyrinogenI -> 4 CO2 + CoproporphyrinogenI in the cytosol. Uroporphyrinogen I carboxy-lyase (EC 4.1.1.37), encoded by NZ_CP016211_1_10454961_10455983.